Organism: Parabacteroides goldsteinii dnLKV18. Proteins placed by automatic annotation (unreviewed entries).

Sub-pathway: glycine from L-threonine
Step 2 of 2: glycine C-acetyltransferase (EC 2.3.1.29). Genes: kbl (C803_00457, S0GM58)
  glycine + acetyl-CoA = (2S)-2-amino-3-oxobutanoate + CoA [RHEA:20736]

Pathway: L-threonine degradation via oxydo-reductase pathway (amino-acid degradation) in Parabacteroides goldsteinii dnLKV18.
